Organism: Rattus norvegicus (translated from human by orthology)

Regulation collected from pathway and interaction resources:
- A0A0G2JSI8 regulates transcription of [this gene product] [HTRIdb; PMID 20610535]
- A6HC66 regulates transcription of [this gene product] [HTRIdb; PMID 19828020]
- Atf4 (Cyclic AMP-dependent transcription factor ATF-4) induces transcription of [this gene product] [SIGNOR; PMID 33384352]

Target: Cars2
Identifier: A0A8I5ZXZ9